Protein neddylation in Pythium oligandrum

Class: Protein modification. Proteins placed by automatic annotation (unreviewed entries).

Other members. Genes: Poli38472_004799 (A0A8K1FDS6), Poli38472_014411 (A0A8K1FGI2)
